Organism: Bartonella grahamii as4aup. Proteins placed by automatic annotation (unreviewed entries).

Sub-pathway: CDP-diacylglycerol from sn-glycerol 3-phosphate
Step 3 of 3: phosphatidate cytidylyltransferase (EC 2.7.7.41). Genes: cdsA1 (Bgr_07100, C6ACV7)
  a 1,2-diacyl-sn-glycero-3-phosphate + CTP + H(+) = a CDP-1,2-diacyl-sn-glycerol + diphosphate [RHEA:16229]

Pathway: CDP-diacylglycerol biosynthesis (phospholipid metabolism) in Bartonella grahamii as4aup.
